Lysine biosynthesis in unclassified Parabacteroides (metagenomic species pangenome msp_0316)
Subsystem of Gut microbiome atlas model msp_0316, a genome-scale metabolic model of unclassified Parabacteroides (metagenomic species pangenome msp_0316). It holds 13 reactions.
The model file names no subsystems; reactions are grouped by the subsystem or pathway that their identifiers have in BiGG, VMH, KEGG or MetaCyc, so a group may be only a fragment of its pathway.

1. N6-Acetyl-LL-2,6-diaminoheptanedioate amidohydrolase, EC 3.5.1.47
   H2O + N-acetyl-LL-2,6-diaminopimelate → Acetate + LL-2,6-Diaminopimelate  (cytosol)

2. N-Succinyl-LL-2,6-diaminoheptanedioate amidohydrolase, EC 3.5.1.18
   H2O + N-Succinyl-L-2,6-diaminopimelate ⇌ Succinate + LL-2,6-Diaminopimelate  (cytosol)

3. LL-2,6-Diaminoheptanedioate 2-epimerase, EC 5.1.1.7
   LL-2,6-Diaminopimelate ⇌ meso-2,6-Diaminopimelate  (cytosol)

4. meso-2,6-Diaminoheptanedioate carboxy-lyase, EC 4.1.1.20
   H+ + meso-2,6-Diaminopimelate → CO2 + L-Lysine  (cytosol)

5. N6-(L-1,3-Dicarboxypropyl)-L-lysine:NAD+ oxidoreductase, EC 1.5.1.7
   NADH + 2-Oxoglutarate + L-Lysine + H+ → H2O + NAD + Saccharopine  (cytosol)

6. UDP-N-acetylmuramoyl-L-alanyl-D-glutamate:meso-2,6-, EC 6.3.2.13
   ATP + meso-2,6-Diaminopimelate + UDP-N-acetylmuramoyl-L-alanyl-D-glutamate → ADP + Phosphate + H+ + UDP-N-acetylmuramoyl-L-alanyl-D-gamma-glutamyl-meso-2-6-diaminopimelate  (cytosol)

7. UDP-N-acetylmuramoyl-L-alanyl-D-glutamyl-meso-2,6-, EC 6.3.2.10, 6.3.2.15
   ATP + Ala-Ala + UDP-N-acetylmuramoyl-L-alanyl-D-gamma-glutamyl-meso-2-6-diaminopimelate → ADP + Phosphate + H+ + UDP-N-acetylmuramoyl-L-alanyl-D-glutamyl-6-carboxy-L-lysyl-D-alanyl- D-alanine  (cytosol)

8. LL-2,6-diaminoheptanedioate:2-oxoglutarate aminotransferase, EC 2.6.1.83
   2-Oxoglutarate + LL-2,6-Diaminopimelate → H2O + L-Glutamate + H+ + tetrahydrodipicolinate  (cytosol)

9. Acetyl-L,L-diaminopimelate aminotransferase, EC 2.6.1.-
   2-Oxoglutarate + N-acetyl-LL-2,6-diaminopimelate ⇌ L-Glutamate + L-2-Acetamido-6-oxopimelate  (cytosol)

10. N-Succinyl-L-2,6-diaminoheptanedioate:2-ocoglytarate, EC 2.6.1.17
   2-Oxoglutarate + N-Succinyl-L-2,6-diaminopimelate ⇌ L-Glutamate + N-Succinyl-L-2-amino-6-oxopimelate  (cytosol)

11. Acetyl-CoA:L-2,3,4,5-tetrahydrodipicolinate N2-acetyltransferase, EC 2.3.1.89
   H2O + Acetyl-CoA + tetrahydrodipicolinate ⇌ CoA + L-2-Acetamido-6-oxopimelate  (cytosol)

12. 2,3,4,5-Tetrahydrodipicolinate:NAD+ oxidoreductase, EC 1.3.1.26
   NAD + tetrahydrodipicolinate ⇌ NADH + H+ + Dihydrodipicolinate  (cytosol)

13. 2,3,4,5-Tetrahydrodipicolinate:NADP+ oxidoreductase, EC 1.3.1.26
   NADP + tetrahydrodipicolinate ⇌ NADPH + H+ + Dihydrodipicolinate  (cytosol)